Citrate cycle (TCA cycle) - Caldicellulosiruptor hydrothermalis
KEGG pathway chd00020
Organism: Caldicellulosiruptor hydrothermalis (Prokaryotes > Bacteria > other Bacillota > Caldicellulosiruptor)
Derived from the reference map by orthology, which does not show that the pathway is active here.
Class: Metabolism > Carbohydrate metabolism

The citrate cycle (TCA cycle, Krebs cycle) is an important aerobic pathway for the final steps of the oxidation of carbohydrates and fatty acids. The cycle starts with acetyl-CoA, the activated form of acetate, derived from glycolysis and pyruvate oxidation for carbohydrates and from beta oxidation of fatty acids. The two-carbon acetyl group in acetyl-CoA is transferred to the four-carbon compound of oxaloacetate to form the six-carbon compound of citrate. In a series of reactions two carbons in citrate are oxidized to CO2 and the reaction pathway supplies NADH for use in the oxidative phosphorylation and other metabolic processes. The pathway also supplies important precursor metabolites including 2-oxoglutarate. At the end of the cycle the remaining four-carbon part is transformed back to oxaloacetate. According to the genome sequence data, many organisms seem to lack genes for the full cycle, but contain genes for specific segments.

Citrate cycle, first carbon oxidation, oxaloacetate => 2-oxoglutarate (module M00010, complete in this genome)
Step 1: Oxaloacetate + Acetyl-CoA <=> Citrate. Citrate + CoA <=> Acetyl-CoA + H2O + Oxaloacetate (R00351, EC 2.3.3.3). Catalysed by citrate (Re)-synthase: Calhy_0541, Calhy_2133, Calhy_2151.
Step 2: Citrate <=> Isocitrate. Citrate <=> cis-Aconitate + H2O (R01325, EC 4.2.1.3). Catalysed by aconitate hydratase A / 2-methylisocitrate dehydratase: Calhy_2131. Then: Isocitrate <=> cis-Aconitate + H2O (R01900, EC 4.2.1.3). Catalysed by aconitate hydratase A / 2-methylisocitrate dehydratase: Calhy_2131. Alternatively: Citrate <=> Isocitrate (R01324, EC 4.2.1.3). Catalysed by aconitate hydratase A / 2-methylisocitrate dehydratase: Calhy_2131.
Step 3: Isocitrate <=> 2-Oxoglutarate. Isocitrate + NAD+ <=> 2-Oxoglutarate + CO2 + NADH + H+ (R00709, EC 1.1.1.41). Catalysed by isocitrate dehydrogenase (NAD+): Calhy_2130.

Pyruvate oxidation, pyruvate => acetyl-CoA (module M00307, complete in this genome)
Step 1: Pyruvate + Thiamin diphosphate => 2-(alpha-Hydroxyethyl)thiamine diphosphate. Reaction R00014. No gene is listed for this step.
Step 2: 2-(alpha-Hydroxyethyl)thiamine diphosphate + Enzyme N6-(lipoyl)lysine => [Dihydrolipoyllysine-residue acetyltransferase] S-acetyldihydrolipoyllysine + Thiamin diphosphate. Reaction R03270. No gene is listed for this step.
Step 3: [Dihydrolipoyllysine-residue acetyltransferase] S-acetyldihydrolipoyllysine <=> Acetyl-CoA + Enzyme N6-(dihydrolipoyl)lysine. Acetyl-CoA + Enzyme N6-(dihydrolipoyl)lysine <=> CoA + [Dihydrolipoyllysine-residue acetyltransferase] S-acetyldihydrolipoyllysine (R02569, EC 2.3.1.12). Catalysed by pyruvate dehydrogenase E2 component (dihydrolipoyllysine-residue acetyltransferase): Calhy_1967.
* Alternative to steps 1-3: Pyruvate => Acetyl-CoA. Pyruvate + CoA + NAD+ <=> Acetyl-CoA + CO2 + NADH + H+ (R00209, EC 1.2.1.104). Catalysed by dihydrolipoyl dehydrogenase: Calhy_1966; pyruvate dehydrogenase E2 component (dihydrolipoyllysine-residue acetyltransferase): Calhy_1967. Alternatively: 2 Reduced ferredoxin + Acetyl-CoA + CO2 + 2 H+ <=> 2 Oxidized ferredoxin + Pyruvate + CoA (R01196, EC 1.2.7.1, 1.2.7.11). Catalysed by pyruvate ferredoxin oxidoreductase alpha subunit: Calhy_1042, Calhy_1814; pyruvate ferredoxin oxidoreductase beta subunit: Calhy_1813; pyruvate ferredoxin oxidoreductase delta subunit: Calhy_1815; pyruvate ferredoxin oxidoreductase gamma subunit: Calhy_1041, Calhy_1816; 2-oxoglutarate/2-oxoacid ferredoxin oxidoreductase subunit alpha: Calhy_1640; 2-oxoglutarate/2-oxoacid ferredoxin oxidoreductase subunit beta: Calhy_1639.
Step 4: Enzyme N6-(dihydrolipoyl)lysine <=> Enzyme N6-(lipoyl)lysine. Enzyme N6-(dihydrolipoyl)lysine + NAD+ <=> Enzyme N6-(lipoyl)lysine + NADH + H+ (R07618, EC 1.8.1.4). Catalysed by dihydrolipoyl dehydrogenase: Calhy_1966.

Citrate cycle (TCA cycle, Krebs cycle) (module M00009, partly present)
Step 1: Acetyl-CoA + Oxaloacetate <=> Citrate. Reaction R00351 (Calhy_0541, Calhy_2133, Calhy_2151), as in step 1 of module M00010.
Step 2: Citrate <=> Isocitrate. Reaction R01325 (Calhy_2131), as in step 2 of module M00010. Then: Reaction R01900 (Calhy_2131), as in step 2 of module M00010. Alternatively: Reaction R01324 (Calhy_2131), as in step 2 of module M00010.
Step 3: Isocitrate <=> 2-Oxoglutarate. Reaction R00709 (Calhy_2130), as in step 3 of module M00010.
Step 4: 2-Oxoglutarate + Enzyme N6-(lipoyl)lysine => [Dihydrolipoyllysine-residue succinyltransferase] S-succinyldihydrolipoyllysine. Reaction R00621 then R03316 or R01700. No gene is listed for this step.
Step 5: [Dihydrolipoyllysine-residue succinyltransferase] S-succinyldihydrolipoyllysine <=> Succinyl-CoA + Enzyme N6-(dihydrolipoyl)lysine. Reaction R02570. No gene is listed for this step.
Step 6: Enzyme N6-(dihydrolipoyl)lysine <=> Enzyme N6-(lipoyl)lysine. Reaction R07618 (Calhy_1966), as in step 4 of module M00307.
* Alternative to steps 4-5: 2-Oxoglutarate <=> Succinyl-CoA. 2 Reduced ferredoxin + Succinyl-CoA + CO2 + 2 H+ <=> 2 Oxidized ferredoxin + 2-Oxoglutarate + CoA (R01197, EC 1.2.7.11, 1.2.7.3). Catalysed by 2-oxoglutarate/2-oxoacid ferredoxin oxidoreductase subunit alpha: Calhy_1640; 2-oxoglutarate/2-oxoacid ferredoxin oxidoreductase subunit beta: Calhy_1639; 2-oxoglutarate ferredoxin oxidoreductase subunit delta: Calhy_1641; 2-oxoglutarate ferredoxin oxidoreductase subunit gamma: Calhy_1638.
Step 7: Succinyl-CoA <=> Succinate. Reaction R00405 or R00432 or R00727 or R10343. No gene is listed for this step.
Step 8: Succinate <=> Fumarate. Reaction R02164. No gene is listed for this step.
Step 9: Fumarate <=> (S)-Malate. (S)-Malate <=> Fumarate + H2O (R01082, EC 4.2.1.2). Catalysed by fumarate hydratase subunit alpha: Calhy_2602; fumarate hydratase subunit beta: Calhy_2159.
Step 10: (S)-Malate => Oxaloacetate. Reaction R00342 or R00361. No gene is listed for this step.

Further reactions
* Oxaloacetate => Phosphoenolpyruvate. GTP + Oxaloacetate <=> GDP + Phosphoenolpyruvate + CO2 (R00431, EC 4.1.1.32). Catalysed by phosphoenolpyruvate carboxykinase (GTP): Calhy_2257.
* Oxaloacetate => Phosphoenolpyruvate. ITP + Oxaloacetate <=> IDP + Phosphoenolpyruvate + CO2 (R00726, EC 4.1.1.32). Catalysed by phosphoenolpyruvate carboxykinase (GTP): Calhy_2257.

Compounds on the reference map, across all species
Pyruvate; Acetyl-CoA; 2-Oxoglutarate; Oxaloacetate; Succinate; Thiamin diphosphate; Phosphoenolpyruvate; Succinyl-CoA; Fumarate; (S)-Malate; Citrate; Isocitrate; cis-Aconitate; 2-(alpha-Hydroxyethyl)thiamine diphosphate; Oxalosuccinate; 3-Carboxy-1-hydroxypropyl-ThPP; Enzyme N6-(lipoyl)lysine; Enzyme N6-(dihydrolipoyl)lysine; [Dihydrolipoyllysine-residue succinyltransferase] S-succinyldihydrolipoyllysine; [Dihydrolipoyllysine-residue acetyltransferase] S-acetyldihydrolipoyllysine

Modules complete in this genome
* Citrate cycle, first carbon oxidation, oxaloacetate => 2-oxoglutarate (M00010)
* Pyruvate oxidation, pyruvate => acetyl-CoA (M00307)

Related pathways
* Glycolysis / Gluconeogenesis; Ascorbate and aldarate metabolism; Fatty acid biosynthesis; Oxidative phosphorylation; Arginine biosynthesis; Alanine, aspartate and glutamate metabolism; Valine, leucine and isoleucine degradation; Tyrosine metabolism; D-Amino acid metabolism; Glyoxylate and dicarboxylate metabolism
